Organism: Phyllostachys edulis
Source: MapMan bin assignment (PLAZA 5.0)

Hydrolase acting on ester bond (31):
PH02Gene00459, PH02Gene00460, PH02Gene02895, PH02Gene05627, PH02Gene08011, PH02Gene12961, PH02Gene16919, PH02Gene17813, PH02Gene18658, PH02Gene18659, PH02Gene18987, PH02Gene19378, PH02Gene20219, PH02Gene20220, PH02Gene21585, PH02Gene24022, PH02Gene28493, PH02Gene29807, PH02Gene29894, PH02Gene30484, PH02Gene30485, PH02Gene31268, PH02Gene31700, PH02Gene32455, PH02Gene33065,
PH02Gene33355, PH02Gene33651, PH02Gene35923, PH02Gene35999, PH02Gene36602, PH02Gene41021

Glycosylase (289):
PH02Gene08052 PH02Gene19580 PH02Gene09559 PH02Gene03866 PH02Gene14320 PH02Gene32779 PH02Gene31577 PH02Gene33045 PH02Gene22453 PH02Gene46310 PH02Gene43416 PH02Gene37174 PH02Gene23770 PH02Gene36903 PH02Gene02358 PH02Gene47637 PH02Gene31476 PH02Gene23086 PH02Gene12866 PH02Gene42477 PH02Gene29381 PH02Gene32726 PH02Gene40709 PH02Gene49144 PH02Gene21194
PH02Gene35909 PH02Gene41938 PH02Gene19972 PH02Gene28400 PH02Gene08861 PH02Gene41090 PH02Gene32273 PH02Gene16854 PH02Gene14345 PH02Gene36933 PH02Gene36476 PH02Gene36437 PH02Gene31076 PH02Gene26585 PH02Gene46965 PH02Gene00872 PH02Gene26711 PH02Gene08706 PH02Gene14100 PH02Gene08192 PH02Gene25674 PH02Gene40707 PH02Gene09081 PH02Gene12946 PH02Gene26861
PH02Gene16096 PH02Gene21111 PH02Gene08593 PH02Gene10262 PH02Gene13020 PH02Gene42810 PH02Gene00883 PH02Gene09014 PH02Gene12455 PH02Gene46351 PH02Gene26207 PH02Gene05690 PH02Gene11736 PH02Gene40714 PH02Gene41017 PH02Gene42889 PH02Gene47398 PH02Gene12663 PH02Gene42888 PH02Gene25605 PH02Gene49193 PH02Gene04415 PH02Gene22803 PH02Gene07148 PH02Gene28814
PH02Gene04686 PH02Gene10321 PH02Gene15632 PH02Gene36992 PH02Gene04611 PH02Gene21529 PH02Gene43901 PH02Gene22523 PH02Gene06189 PH02Gene41016 PH02Gene11263 PH02Gene06422 PH02Gene42489 PH02Gene20950 PH02Gene36488 PH02Gene04884 PH02Gene08702 PH02Gene29889 PH02Gene36375 PH02Gene08701 PH02Gene34595 PH02Gene11265 PH02Gene40717 PH02Gene41423 PH02Gene00530
PH02Gene36413 PH02Gene49360 PH02Gene49359 PH02Gene21110 PH02Gene21427 PH02Gene12021 PH02Gene39166 PH02Gene34650 PH02Gene19735 PH02Gene35425 PH02Gene16622 PH02Gene08635 PH02Gene45448 PH02Gene12864 PH02Gene15877 PH02Gene46309 PH02Gene16863 PH02Gene11554 PH02Gene26437 PH02Gene29886 PH02Gene49511 PH02Gene35910 PH02Gene20561 PH02Gene48350 PH02Gene11988
PH02Gene22454 PH02Gene34748 PH02Gene14833 PH02Gene29981 PH02Gene18301 PH02Gene49413 PH02Gene47402 PH02Gene08660 PH02Gene08720 PH02Gene36374 PH02Gene48619 PH02Gene47353 PH02Gene32307 PH02Gene14137 PH02Gene29885 PH02Gene46994 PH02Gene47798 PH02Gene37992 PH02Gene21109 PH02Gene18153 PH02Gene41250 PH02Gene05134 PH02Gene41682 PH02Gene49417 PH02Gene23687
PH02Gene08695 PH02Gene07112 PH02Gene46787 PH02Gene25103 PH02Gene47401 PH02Gene29884 PH02Gene19810 PH02Gene31815 PH02Gene50451 PH02Gene47638 PH02Gene20456 PH02Gene30830 PH02Gene13941 PH02Gene11094 PH02Gene25604 PH02Gene45778 PH02Gene50719 PH02Gene04614 PH02Gene11294 PH02Gene12085 PH02Gene30353 PH02Gene32387 PH02Gene50637 PH02Gene15544 PH02Gene39168
PH02Gene04602 PH02Gene05997 PH02Gene03302 PH02Gene14099 PH02Gene11879 PH02Gene21367 PH02Gene17976 PH02Gene49343 PH02Gene40708 PH02Gene10442 PH02Gene42475 PH02Gene19579 PH02Gene47397 PH02Gene06349 PH02Gene29141 PH02Gene12833 PH02Gene26051 PH02Gene14101 PH02Gene40715 PH02Gene15175 PH02Gene35409 PH02Gene40335 PH02Gene43747 PH02Gene30875 PH02Gene14488
PH02Gene42476 PH02Gene11264 PH02Gene39397 PH02Gene46414 PH02Gene49853 PH02Gene03301 PH02Gene14642 PH02Gene21454 PH02Gene42168 PH02Gene26822 PH02Gene36763 PH02Gene15482 PH02Gene39164 PH02Gene38601 PH02Gene37593 PH02Gene33143 PH02Gene07202 PH02Gene38457 PH02Gene29980 PH02Gene27553 PH02Gene10265 PH02Gene36613 PH02Gene51009 PH02Gene33319 PH02Gene23433
PH02Gene32362 PH02Gene30420 PH02Gene14774 PH02Gene17306 PH02Gene42692 PH02Gene44508 PH02Gene33320 PH02Gene44962 PH02Gene16855 PH02Gene29882 PH02Gene30708 PH02Gene29890 PH02Gene45414 PH02Gene07736 PH02Gene25142 PH02Gene09560 PH02Gene27326 PH02Gene03303 PH02Gene04491 PH02Gene07361 PH02Gene02493 PH02Gene47400 PH02Gene17658 PH02Gene04687 PH02Gene26820
PH02Gene04688 PH02Gene47406 PH02Gene27107 PH02Gene26863 PH02Gene19996 PH02Gene28586 PH02Gene21801 PH02Gene47395 PH02Gene22653 PH02Gene44151 PH02Gene08658 PH02Gene42703 PH02Gene17173 PH02Gene09960 PH02Gene14184 PH02Gene10438 PH02Gene14226 PH02Gene05389 PH02Gene40581 PH02Gene47392 PH02Gene15878 PH02Gene04615 PH02Gene35008 PH02Gene29887 PH02Gene46665
PH02Gene41424 PH02Gene44825 PH02Gene42129 PH02Gene37890 PH02Gene41358 PH02Gene47394 PH02Gene03053 PH02Gene20050 PH02Gene47396 PH02Gene07146 PH02Gene29495 PH02Gene13356 PH02Gene46127 PH02Gene06705

Hydrolase acting on peptide bond (66):
PH02Gene51349 PH02Gene11630 PH02Gene36141 PH02Gene08824 PH02Gene00522 PH02Gene13163 PH02Gene02353 PH02Gene46336 PH02Gene06678 PH02Gene14350 PH02Gene07674 PH02Gene48882 PH02Gene06874 PH02Gene12809 PH02Gene23146 PH02Gene21838 PH02Gene42320 PH02Gene41294 PH02Gene00284 PH02Gene42319 PH02Gene16339 PH02Gene33552 PH02Gene31045 PH02Gene32921 PH02Gene45624
PH02Gene42001 PH02Gene21710 PH02Gene23969 PH02Gene13599 PH02Gene36129 PH02Gene46816 PH02Gene01980 PH02Gene10901 PH02Gene29205 PH02Gene25994 PH02Gene44231 PH02Gene44035 PH02Gene44234 PH02Gene20659 PH02Gene41143 PH02Gene18594 PH02Gene12728 PH02Gene09435 PH02Gene00389 PH02Gene00186 PH02Gene40867 PH02Gene19419 PH02Gene46334 PH02Gene28983 PH02Gene12495
PH02Gene09700 PH02Gene40396 PH02Gene36128 PH02Gene49379 PH02Gene37469 PH02Gene24278 PH02Gene34861 PH02Gene49858 PH02Gene50578 PH02Gene22838 PH02Gene20438 PH02Gene40112 PH02Gene49138 PH02Gene09334 PH02Gene00393 PH02Gene19522

Hydrolase acting on carbon-nitrogen bond, other than peptide bond (4):
PH02Gene07041, PH02Gene16937, PH02Gene25190, PH02Gene39815

Hydrolase acting on acid anhydride (42):
PH02Gene11497, PH02Gene00806, PH02Gene22101, PH02Gene13034, PH02Gene04495, PH02Gene39738, PH02Gene19284, PH02Gene20154, PH02Gene20271, PH02Gene39756, PH02Gene03744, PH02Gene27762, PH02Gene34320, PH02Gene45261, PH02Gene36326, PH02Gene41810, PH02Gene19626, PH02Gene27331, PH02Gene15916, PH02Gene03446, PH02Gene12817, PH02Gene34481, PH02Gene16834, PH02Gene12796, PH02Gene32378,
PH02Gene49597, PH02Gene17548, PH02Gene17993, PH02Gene18275, PH02Gene37392, PH02Gene06446, PH02Gene42434, PH02Gene12981, PH02Gene00643, PH02Gene17577, PH02Gene22942, PH02Gene03443, PH02Gene42418, PH02Gene18118, PH02Gene14468, PH02Gene49135, PH02Gene27759

MapMan bin: Enzyme classification > EC_3 hydrolases
Identifier: 50.3
Parent bin: Enzyme classification
Child terms with annotated genes: Enzyme classification > EC_3 hydrolases > EC_3.1 hydrolase acting on ester bond (31); Enzyme classification > EC_3 hydrolases > EC_3.2 glycosylase (289); Enzyme classification > EC_3 hydrolases > EC_3.4 hydrolase acting on peptide bond (peptidase) (66); Enzyme classification > EC_3 hydrolases > EC_3.5 hydrolase acting on carbon-nitrogen bond, other than peptide bond (4); Enzyme classification > EC_3 hydrolases > EC_3.6 hydrolase acting on acid anhydride (42)
